Peptidoglycan biosynthesis - Paenarthrobacter nicotinovorans
KEGG pathway pnv00550
Organism: Paenarthrobacter nicotinovorans (Prokaryotes > Bacteria > Actinomycetota > Paenarthrobacter)
Projected from a reference pathway through KEGG orthologs, so not all of it need apply to this organism.
Only part of this genome's gene assignments is listed here.
Class: Metabolism > Glycan biosynthesis and metabolism

## Reactions
UDP-N-acetylmuramate => UDP-N-acetylmuramoyl-L-alanine. ATP + UDP-N-acetylmuramate + L-Alanine <=> ADP + Orthophosphate + UDP-N-acetylmuramoyl-L-alanine (R03193, EC 6.3.2.8). Catalysed by UDP-N-acetylmuramate--alanine ligase: murC (JMY29_08135).
UDP-N-acetylmuramoyl-L-alanine => UDP-N-acetylmuramoyl-L-alanyl-D-glutamate. ATP + UDP-N-acetylmuramoyl-L-alanine + D-Glutamate <=> ADP + Orthophosphate + UDP-N-acetylmuramoyl-L-alanyl-D-glutamate (R02783, EC 6.3.2.9). Catalysed by UDP-N-acetylmuramoylalanine--D-glutamate ligase: murD (JMY29_08120).
UDPMurNAc(oyl-L-Ala-D-gamma-Glu-L-Lys-D-Ala-D-Ala) + di-trans,poly-cis-Undecaprenyl phosphate => MurAc(oyl-L-Ala-D-gamma-Glu-L-Lys-D-Ala-D-Ala)-diphospho-undecaprenol. UDPMurNAc(oyl-L-Ala-D-gamma-Glu-L-Lys-D-Ala-D-Ala) + di-trans,poly-cis-Undecaprenyl phosphate <=> UMP + MurAc(oyl-L-Ala-D-gamma-Glu-L-Lys-D-Ala-D-Ala)-diphospho-undecaprenol (R05629, EC 2.7.8.13). Catalysed by phospho-N-acetylmuramoyl-pentapeptide-transferase: mraY (JMY29_08115).
MurAc(oyl-L-Ala-D-gamma-Glu-L-Lys-D-Ala-D-Ala)-diphospho-undecaprenol => Undecaprenyl-diphospho-N-acetylmuramoyl-(N-acetylglucosamine)-L-alanyl-gamma-D-glutamyl-L-lysyl-D-alanyl-D-alanine. MurAc(oyl-L-Ala-D-gamma-Glu-L-Lys-D-Ala-D-Ala)-diphospho-undecaprenol + UDP-N-acetyl-alpha-D-glucosamine <=> Undecaprenyl-diphospho-N-acetylmuramoyl-(N-acetylglucosamine)-L-alanyl-gamma-D-glutamyl-L-lysyl-D-alanyl-D-alanine + UDP (R05662, EC 2.4.1.227). Catalysed by UDP-N-acetylglucosamine--N-acetylmuramyl-(pentapeptide) pyrophosphoryl-undecaprenol N-acetylglucosamine transferase: murG (JMY29_08130).
Undecaprenyl-diphospho-N-acetylmuramoyl-(N-acetylglucosamine)-L-alanyl-gamma-D-glutamyl-L-lysyl-D-alanyl-D-alanine => Undecaprenyl-diphospho-N-acetylmuramoyl-(N-acetylglucosamine)-L-alanyl-D-isoglutaminyl-L-lysyl-D-alanyl-D-alanine. ATP + Undecaprenyl-diphospho-N-acetylmuramoyl-(N-acetylglucosamine)-L-alanyl-gamma-D-glutamyl-L-lysyl-D-alanyl-D-alanine + Ammonia <=> ADP + Orthophosphate + Undecaprenyl-diphospho-N-acetylmuramoyl-(N-acetylglucosamine)-L-alanyl-D-isoglutaminyl-L-lysyl-D-alanyl-D-alanine (R05030, EC 6.3.5.13). Catalysed by lipid II isoglutaminyl synthase (glutamine-hydrolysing): JMY29_10950.
UDP-N-acetylmuramoyl-L-alanyl-D-glutamyl-6-carboxy-L-lysyl-D-alanyl-D-alanine + di-trans,poly-cis-Undecaprenyl phosphate => Undecaprenyl-diphospho-N-acetylmuramoyl-L-alanyl-D-glutamyl-meso-2,6-diaminopimeloyl-D-alanyl-D-alanine. UDP-N-acetylmuramoyl-L-alanyl-D-glutamyl-6-carboxy-L-lysyl-D-alanyl-D-alanine + di-trans,poly-cis-Undecaprenyl phosphate <=> UMP + Undecaprenyl-diphospho-N-acetylmuramoyl-L-alanyl-D-glutamyl-meso-2,6-diaminopimeloyl-D-alanyl-D-alanine (R05630, EC 2.7.8.13). Catalysed by phospho-N-acetylmuramoyl-pentapeptide-transferase: mraY.
Undecaprenyl-diphospho-N-acetylmuramoyl-L-alanyl-D-glutamyl-meso-2,6-diaminopimeloyl-D-alanyl-D-alanine => Undecaprenyl-diphospho-N-acetylmuramoyl-(N-acetylglucosamine)-L-alanyl-D-glutamyl-meso-2,6-diaminopimeloyl-D-alanyl-D-alanine. Undecaprenyl-diphospho-N-acetylmuramoyl-L-alanyl-D-glutamyl-meso-2,6-diaminopimeloyl-D-alanyl-D-alanine + UDP-N-acetyl-alpha-D-glucosamine <=> Undecaprenyl-diphospho-N-acetylmuramoyl-(N-acetylglucosamine)-L-alanyl-D-glutamyl-meso-2,6-diaminopimeloyl-D-alanyl-D-alanine + UDP (R05032, EC 2.4.1.227). Catalysed by UDP-N-acetylglucosamine--N-acetylmuramyl-(pentapeptide) pyrophosphoryl-undecaprenol N-acetylglucosamine transferase: murG.
D-Alanine <=> D-Alanyl-D-alanine. ATP + 2 D-Alanine <=> ADP + Orthophosphate + D-Alanyl-D-alanine (R01150, EC 6.3.2.4). Catalysed by D-alanine-D-alanine ligase: JMY29_11815.
trans,trans-Farnesyl diphosphate => di-trans,poly-cis-Undecaprenyl diphosphate. trans,trans-Farnesyl diphosphate + 8 Isopentenyl diphosphate <=> di-trans,poly-cis-Undecaprenyl diphosphate + 8 Diphosphate (R06447, EC 2.5.1.31). Catalysed by undecaprenyl diphosphate synthase: JMY29_10565.

## Other genes on the map
ftsW (JMY29_08125): putative lipid II flippase FtsW [K03588; EC 2.4.99.28]
dacB (JMY29_00640): serine-type D-Ala-D-Ala carboxypeptidase/endopeptidase (penicillin-binding protein 4) [K07259; EC 3.4.16.4, 3.4.21.-]
JMY29_17780: M15 family metallopeptidase [K07260; EC 3.4.17.14]
